Organism: Komagataella phaffii GS115. Proteins placed by automatic annotation (unreviewed entries).

Sub-pathway: L-ornithine and urea from L-arginine
Step 1 of 1: arginase (EC 3.5.3.1). Genes: PAS_chr2-2_0288 (C4R298), PAS_chr4_0684 (C4R8L9)
  L-arginine + H2O = urea + L-ornithine [RHEA:20569]

Pathway: urea cycle (nitrogen metabolism) in Komagataella phaffii GS115.
